MapMan bin: Phytohormone action > jasmonic acid > conjugation and degradation > jasmonoyl-amino acid synthetase (JAR1)
Species: Citrus clementina
Database: MapMan bin assignment (PLAZA 5.0)
Identifier: 11.7.3.2
Parent bin: Phytohormone action > jasmonic acid > conjugation and degradation

Genes assigned to this bin (1):
- LOC18049830 (jasmonic acid-amido synthetase JAR1)
